Organism: Gossypium hirsutum
Source: MapMan bin assignment (PLAZA 5.0)

Genes assigned to this bin (2):
- Gohir.A04G055778
- Gohir.D04G090500

MapMan bin: Cell cycle organisation > DNA replication > elongation > DNA polymerase delta complex > component POLD2
Identifier: 13.2.3.2.2
Parent bin: Cell cycle organisation > DNA replication > elongation > DNA polymerase delta complex
